7-cyano-7-deazaguanine biosynthesis in Leptospira fluminis

Class: Purine metabolism. Proteins placed by automatic annotation (unreviewed entries).

Member: 6-carboxytetrahydropterin synthase (EC 4.1.2.50). Genes: EHO61_15625 (A0A4R9GMJ9), queD (EHO61_03415, A0A4R9GRX2)
  7,8-dihydroneopterin 3'-triphosphate + H2O = 6-carboxy-5,6,7,8-tetrahydropterin + triphosphate + acetaldehyde + 2 H(+) [RHEA:27966]
Member: 7-carboxy-7-deazaguanine synthase (EC 4.3.99.3). Genes: queE (EHO61_11445, A0A4V3JEG2)
  6-carboxy-5,6,7,8-tetrahydropterin + H(+) = 7-carboxy-7-carbaguanine + NH4(+) [RHEA:27974]
Member: 7-cyano-7-deazaguanine synthase (EC 6.3.4.20). Genes: queC (EHO61_03420, A0A4V3JET2)
  7-carboxy-7-carbaguanine + NH4(+) + 2 ATP = 7-cyano-7-carbaguanine + 2 AMP + 2 diphosphate + 2 H(+) [RHEA:27982]
